N(7)-methylguanine-tRNA biosynthesis in Vibrio astriarenae

Class: tRNA modification. Proteins placed by automatic annotation (unreviewed entries).

Member: tRNA (guanine(46)-N(7))-methyltransferase (EC 2.1.1.33). Genes: trmB (GT360_02095, A0A7Z2YCK4)
  guanosine(46) in tRNA + S-adenosyl-L-methionine = N(7)-methylguanosine(46) in tRNA + S-adenosyl-L-homocysteine [RHEA:42708]
